EMBL GEMs Actinocatenispora sera NRRL B 24477: Fructose and mannose metabolism
Organism: Actinocatenispora sera NRRL B 24477
3 reactions and 4 genes.
The model file names no subsystems; reactions are grouped by the subsystem or pathway that their identifiers have in BiGG, VMH, KEGG or MetaCyc, so a group may be only a fragment of its pathway.

1. D Fructose 1 phosphate D glyceraldehyde 3 phosphate lyase (FBA2), EC 4.1.2.13
   D-Fructose 1-phosphate <=> Dihydroxyacetone phosphate + D-Glyceraldehyde  (cytosol)
   Genes: WP_030446839.1

2. Mannose 1 phosphate guanylyltransferase (MAN1PT), EC 2.7.7.13
   GTP + H+ + D-Mannose 1-phosphate => GDP-D-mannose + Diphosphate  (cytosol)
   Genes: WP_030448910.1

3. D sorbitol dehydrogenase  D fructose producing (SBTD_D2), EC 1.1.1.15
   NAD+ + D-Sorbitol => D-Fructose + H+ + NADH  (cytosol)
   Genes: WP_035297716.1 or WP_051801619.1

Genes: WP_030446839.1, WP_030448910.1, WP_035297716.1, WP_051801619.1